Tfap2b
Organism: Rattus norvegicus (translated from human by orthology)
Identifier: A0A0G2KAT2

Regulation collected from pathway and interaction resources:
Ube2i (SUMO-conjugating enzyme UBC9) acts on Tfap2b [HPRD, HPRD-phos, SPIKE; PMID 12072434, 17145710]
Prkd1 (Serine/threonine-protein kinase D1) inhibits Tfap2b [REACH, SIGNOR, Sparser; PMID 31492751]
Binding partners, no direction known: A0A8I5ZYY0 [HPRD, SPIKE; PMID 16169070]; A6J3X1 [HPRD, SPIKE; PMID 16169070]; A6KLN9 [HPRD, SPIKE; PMID 16169070]; A6KNB5 [HPRD, SPIKE; PMID 16169070]; Cited2 [HINT, Lit-BM-17, SPIKE; PMID 11744733, 12586840, 17145710]; H2ac18 [HPRD, SPIKE; PMID 16169070]; H2ac25 [HPRD, SPIKE; PMID 16169070]; H2aj [HPRD, SPIKE; PMID 16169070]; Hist1h2anl2 [HPRD, SPIKE; PMID 16169070]; Yeats4 [HPRD, Lit-BM-17; PMID 16698963]